Protein biosynthesis > organelle machinery > plastidial ribosome > large ribosomal subunit proteome > component psRPL10 or mtRPL10
Elaeis guineensis, MapMan bin assignment (PLAZA 5.0)

Identifier: 17.7.2.1.8
Parent bin: Protein biosynthesis > organelle machinery > plastidial ribosome > large ribosomal subunit proteome

Genes assigned to this bin (3):
- p5.00_sc00121_p0095
- p5.00_sc00121_p0094
- p5.00_sc00099_p0140
